Organism: Actinidia chinensis
Source: MapMan bin assignment (PLAZA 5.0)

Genes assigned to this bin (16):
Actinidia02257, Actinidia02258, Actinidia03169, Actinidia06149, Actinidia06860, Actinidia10143, Actinidia14372, Actinidia15920, Actinidia16275, Actinidia17652, Actinidia20245, Actinidia22055, Actinidia28116, Actinidia32408, Actinidia34220, Actinidia36360

MapMan bin: Protein homeostasis > ubiquitin-proteasome system > ubiquitin-fold protein conjugation > ubiquitin conjugation (ubiquitylation) > ubiquitin-ligase E3 activities > RING-domain E3 ligase activities > E3 ubiquitin ligase (SINA)
Identifier: 19.2.2.1.4.3.5
Parent bin: Protein homeostasis > ubiquitin-proteasome system > ubiquitin-fold protein conjugation > ubiquitin conjugation (ubiquitylation) > ubiquitin-ligase E3 activities > RING-domain E3 ligase activities
